Organism: Rattus norvegicus (translated from human by orthology)
Evidence: text mining, prediction, high-throughput screens or automatic expansion of pathway diagrams; not curated as such by hand

Text-mined or predicted regulation:
- Transcription factors without a cited paper, each regulates transcription of [this gene product]: A0A8I5ZMQ8, Egr1, Esr1, Foxa1, Gata3, Hnf4a, Mitf, Prdm14, Tfap2c, Zfp263 [PAZAR, DoRothEA confidence D]; Epas1, Grhl2, Mbd3, Tfap2a [ReMap, DoRothEA confidence D]

Target: Cnnm4
Identifier: A0A0G2JYC2